L-serine biosynthesis in Syntrophaceticus schinkii

Class: Amino-acid biosynthesis. Proteins placed by automatic annotation (unreviewed entries).

Sub-pathway: L-serine from 3-phospho-D-glycerate
Step 1 of 3: phosphoglycerate dehydrogenase (EC 1.1.1.95); 2-oxoglutarate reductase (EC 1.1.1.399). Genes: serA (SSCH_440011, A0A0B7MFD6)
  (2R)-3-phosphoglycerate + NAD(+) = 3-phosphooxypyruvate + NADH + H(+) [RHEA:12641]
  (R)-2-hydroxyglutarate + NAD(+) = 2-oxoglutarate + NADH + H(+) [RHEA:49612]
